Adenosylcobalamin biosynthesis in Allobosea caraganae

Class: Cofactor biosynthesis. Proteins placed by automatic annotation (unreviewed entries).

Sub-pathway: cob(II)yrinate a,c-diamide from precorrin-2 (aerobic route)
Step 9 of 10: hydrogenobyrinic acid a,c-diamide synthase (glutamine-hydrolyzing) (EC 6.3.5.9). Genes: cobB (DWE98_10490, A0A370L876)
  hydrogenobyrinate + 2 L-glutamine + 2 ATP + 2 H2O = hydrogenobyrinate a,c-diamide + 2 L-glutamate + 2 ADP + 2 phosphate + 2 H(+) [RHEA:12544]

Sub-pathway: adenosylcobalamin from cob(II)yrinate a,c-diamide
Step 2 of 7: corrinoid adenosyltransferase (EC 2.5.1.17). Genes: cobO (DWE98_10415, A0A370L7T7)
  2 cob(II)yrinate a,c diamide + reduced [electron-transfer flavoprotein] + 2 ATP = 2 adenosylcob(III)yrinate a,c-diamide + 2 triphosphate + oxidized [electron-transfer flavoprotein] + 3 H(+) [RHEA:11528]
  2 cob(II)alamin + reduced [electron-transfer flavoprotein] + 2 ATP = 2 adenosylcob(III)alamin + 2 triphosphate + oxidized [electron-transfer flavoprotein] + 3 H(+) [RHEA:28671]
Step 2 of 7: corrinoid adenosyltransferase (EC 2.5.1.17). Genes: DWE98_19085 (A0A370L2Z0)
  2 cob(II)alamin + reduced [electron-transfer flavoprotein] + 2 ATP = 2 adenosylcob(III)alamin + 2 triphosphate + oxidized [electron-transfer flavoprotein] + 3 H(+) [RHEA:28671]
  2 cob(II)yrinate a,c diamide + reduced [electron-transfer flavoprotein] + 2 ATP = 2 adenosylcob(III)yrinate a,c-diamide + 2 triphosphate + oxidized [electron-transfer flavoprotein] + 3 H(+) [RHEA:11528]
Step 5 of 7: adenosylcobinamide-phosphate guanylyltransferase (EC 2.7.7.62); adenosylcobinamide kinase (EC 2.7.1.156). Genes: DWE98_10420 (A0A370L7U1)
  adenosylcob(III)inamide phosphate + GTP + H(+) = adenosylcob(III)inamide-GDP + diphosphate [RHEA:22712]
  adenosylcob(III)inamide + ATP = adenosylcob(III)inamide phosphate + ADP + H(+) [RHEA:15769]
  adenosylcob(III)inamide + GTP = adenosylcob(III)inamide phosphate + GDP + H(+) [RHEA:15765]
Step 7 of 7: adenosylcobinamide-GDP ribazoletransferase (EC 2.7.8.26). Genes: cobS (DWE98_17285, A0A370L3W9)
  alpha-ribazole + adenosylcob(III)inamide-GDP = adenosylcob(III)alamin + GMP + H(+) [RHEA:16049]
  alpha-ribazole 5'-phosphate + adenosylcob(III)inamide-GDP = adenosylcob(III)alamin 5'-phosphate + GMP + H(+) [RHEA:23560]

Not placed at a step:
Member: threonine-phosphate decarboxylase (EC 4.1.1.81). Genes: DWE98_10395 (A0A370L7U4)
  O-phospho-L-threonine + H(+) = (R)-1-aminopropan-2-yl phosphate + CO2 [RHEA:11492]
Other members. Genes: cobD (DWE98_10400, A0A370L7T6), DWE98_10455 (A0A370L7U6), DWE98_10470 (A0A370L7U8), cbiE (DWE98_10475, A0A370L7V2), DWE98_10460 (A0A370L7W1), cobM (DWE98_10485, A0A370L887), cobQ (DWE98_07235, A0A370L8N9), cobJ (DWE98_10465, A0A370L8Z1)
